Target: Sco2
Organism: Rattus norvegicus (translated from human by orthology)
Identifier: A0A8I5ZWG1

Regulation collected from pathway and interaction resources:
- A0A0G2K8Y1 acts on Sco2 [PhosphoPoint, SPIKE; PMID 14743216, 17145710]
- Myc (Myc proto-oncogene protein) activates Sco2 [SPIKE; PMID 17093053]
- Tp53 (Cellular tumor antigen p53) acts on Sco2 [ACSN, KEGG; PMID 16728594]
- Tp53 (Cellular tumor antigen p53) induces transcription of Sco2 [GEREDB, SIGNOR; PMID 16843260, 20729871, 27692180]